# Glycosphingolipid biosynthesis - lacto and neolacto series - Cygnus atratus (black swan)
KEGG pathway cata00601
Organism: Cygnus atratus (black swan) (Eukaryotes > Animals > Birds > Anseriformes)
Genes are placed on KEGG's reference pathway by orthology. The organism may not use every step.
Class: Metabolism > Glycan biosynthesis and metabolism

Glycosphingolipid biosynthesis, lacto-series, LacCer => Lc4Cer (module M00070, complete in this genome):
Step 1: Lactosylceramide => Lc3Cer. UDP-N-acetyl-D-glucosamine + Lactosylceramide <=> UDP + Lc3Cer (R05971, EC 2.4.1.206). Catalysed by beta-1,3-N-acetylglucosaminyltransferase 5: B3GNT5 (118253166).
Step 2: Lc3Cer => Lc4Cer. UDP-D-galactose + Lc3Cer <=> UDP + Lc4Cer (R06006, EC 2.4.1.86). Catalysed by beta-1,3-galactosyltransferase 5: B3GALT5 (118247714); beta-1,3-galactosyltransferase 1: B3GALT1 (118258050); beta-1,3-galactosyltransferase 2: B3GALT2 (118243346), 118261444.

Further reactions:
  Lc3Cer => Paragloboside. UDP-D-galactose + Lc3Cer <=> UDP + Paragloboside (R05977, EC 2.4.1.275, 2.4.1.-). Catalysed by beta-1,4-galactosyltransferase 1: B4GALT1 (118256243); beta-1,4-galactosyltransferase 2: B4GALT2 (118243719); beta-1,4-galactosyltransferase 3: 118245197, B4GALT3 (118260502); beta-1,4-galactosyltransferase 4: B4GALT4 (118245195).
  Lc4Cer => 3'-isoLM1. CMP-N-acetylneuraminate + Lc4Cer <=> CMP + 3'-isoLM1 (R06153, EC 2.4.3.6). Catalysed by N-acetyllactosaminide alpha-2,3-sialyltransferase (sialyltransferase 6): ST3GAL3 (118243524); beta-galactoside alpha-2,3-sialyltransferase (sialyltransferase 4C): ST3GAL4 (118252512).
  3'-isoLM1 => Fuc-3'-isoLM1. GDP-L-fucose + 3'-isoLM1 <=> GDP + Fuc-3'-isoLM1 (R06165, EC 2.4.1.65). Catalysed by galactoside 3(4)-fucosyltransferase 3: 118260536.
  Lc4Cer => Fuc-Lc4Cer. GDP-L-fucose + Lc4Cer <=> GDP + Fuc-Lc4Cer (R06155, EC 2.4.1.65). Catalysed by galactoside 3(4)-fucosyltransferase 3: 118260536.
  IV2Fuc-Lc4Cer => IV2Fuc,III4Fuc-Lc4Cer. GDP-L-fucose + IV2Fuc-Lc4Cer <=> GDP + IV2Fuc,III4Fuc-Lc4Cer (R06163, EC 2.4.1.65). Catalysed by galactoside 3(4)-fucosyltransferase 3: 118260536.
  Type IA glycolipid => ALeb glycolipid. GDP-L-fucose + Type IA glycolipid <=> GDP + ALeb glycolipid (R06162, EC 2.4.1.65). Catalysed by galactoside 3(4)-fucosyltransferase 3: 118260536.
  Type IB glycolipid => BLeb glycolipid. GDP-L-fucose + Type IB glycolipid <=> GDP + BLeb glycolipid (R06164, EC 2.4.1.65). Catalysed by galactoside 3(4)-fucosyltransferase 3: 118260536.
  Paragloboside => nLc5Cer. UDP-N-acetyl-D-glucosamine + Paragloboside <=> UDP + nLc5Cer (R05975, EC 2.4.1.149). Catalysed by N-acetyllactosaminide beta-1,3-N-acetylglucosaminyltransferase: B3GNT2 (118251097); beta-1,3-N-acetylglucosaminyltransferase 3: B3GNT3 (118259940); beta-1,3-N-acetylglucosaminyltransferase 4: B3GNT4 (118257528).
  nLc5Cer => nLc6Cer. UDP-D-galactose + nLc5Cer <=> UDP + nLc6Cer (R06033, EC 2.4.1.-). Catalysed by beta-1,4-galactosyltransferase 1: B4GALT1; beta-1,4-galactosyltransferase 3: 118245197, B4GALT3; beta-1,4-galactosyltransferase 4: B4GALT4.
  nLc6Cer => nLc7Cer. UDP-N-acetyl-D-glucosamine + nLc6Cer <=> UDP + nLc7Cer (R05974, EC 2.4.1.149). Catalysed by N-acetyllactosaminide beta-1,3-N-acetylglucosaminyltransferase: B3GNT2; beta-1,3-N-acetylglucosaminyltransferase 3: B3GNT3.
  VI2Fuc-nLc6 => (Gal)3 (Glc)1 (GlcNAc)2 (LFuc)2 (Cer)1. GDP-L-fucose + VI2Fuc-nLc6 <=> GDP + G00081 (R06076, EC 2.4.1.152, 2.4.1.65). Catalysed by galactoside 3(4)-fucosyltransferase 3: 118260536; 4-galactosyl-N-acetylglucosaminide 3-alpha-L-fucosyltransferase: FUT9 (118255526); galactoside alpha-1,3-fucosyltransferase 4: FUT4 (118245998).
  (Gal)3 (Glc)1 (GlcNAc)2 (LFuc)2 (Cer)1 => Trifucosyl Lewis y. GDP-L-fucose + G00081 <=> GDP + Trifucosyl Lewis y (R06227, EC 2.4.1.152, 2.4.1.65, 2.4.1.-). Catalysed by galactoside 3(4)-fucosyltransferase 3: 118260536; 4-galactosyl-N-acetylglucosaminide 3-alpha-L-fucosyltransferase: FUT9; galactoside alpha-1,3-fucosyltransferase 4: FUT4.
  nLc6Cer => VI3NeuAc-nLc6Cer. CMP-N-acetylneuraminate + nLc6Cer <=> CMP + VI3NeuAc-nLc6Cer (R06037, EC 2.4.3.6). Catalysed by N-acetyllactosaminide alpha-2,3-sialyltransferase (sialyltransferase 10): ST3GAL6 (118245182).
  nLc6Cer => V3Fuc-nLc6Cer. GDP-L-fucose + nLc6Cer <=> GDP + V3Fuc-nLc6Cer (R06038, EC 2.4.1.152, 2.4.1.65, 2.4.1.-). Catalysed by galactoside 3(4)-fucosyltransferase 3: 118260536; 4-galactosyl-N-acetylglucosaminide 3-alpha-L-fucosyltransferase: FUT9; galactoside alpha-1,3-fucosyltransferase 4: FUT4.
  V3Fuc-nLc6Cer => V3Fuc,III3Fuc-nLc6Cer. GDP-L-fucose + V3Fuc-nLc6Cer <=> GDP + V3Fuc,III3Fuc-nLc6Cer (R06221, EC 2.4.1.152, 2.4.1.65, 2.4.1.-). Catalysed by galactoside 3(4)-fucosyltransferase 3: 118260536; 4-galactosyl-N-acetylglucosaminide 3-alpha-L-fucosyltransferase: FUT9; galactoside alpha-1,3-fucosyltransferase 4: FUT4.
  nLc6Cer => (Gal)3 (Glc)1 (GlcNAc)3 (Cer)1. UDP-N-acetyl-D-glucosamine + nLc6Cer <=> UDP + G00077 (R06189, EC 2.4.1.150). Catalysed by N-acetyllactosaminide beta-1,6-N-acetylglucosaminyltransferase: 118254768, 118254770.
  nLc6Cer => III3Fuc-nLc6Cer. GDP-L-fucose + nLc6Cer <=> GDP + III3Fuc-nLc6Cer (R06230, EC 2.4.1.152, 2.4.1.65, 2.4.1.-). Catalysed by galactoside 3(4)-fucosyltransferase 3: 118260536; 4-galactosyl-N-acetylglucosaminide 3-alpha-L-fucosyltransferase: FUT9; galactoside alpha-1,3-fucosyltransferase 4: FUT4.
  Type II B antigen => III3,IV2Fuca,IV3Gala-nLc4-Cer. Type II B antigen + GDP-L-fucose <=> III3,IV2Fuca,IV3Gala-nLc4-Cer + GDP (R13174, EC 2.4.1.65). Catalysed by galactoside 3(4)-fucosyltransferase 3: 118260536.
  IV2Fuc-nLc4Cer => III3,IV2Fuc-nLc4Cer. GDP-L-fucose + IV2Fuc-nLc4Cer <=> GDP + III3,IV2Fuc-nLc4Cer (R06095, EC 2.4.1.152, 2.4.1.65, 2.4.1.-). Catalysed by galactoside 3(4)-fucosyltransferase 3: 118260536; 4-galactosyl-N-acetylglucosaminide 3-alpha-L-fucosyltransferase: FUT9; galactoside alpha-1,3-fucosyltransferase 4: FUT4.
  Type II A antigen => III3,IV2Fuca,IV3GalNAca-nLc4-Cer. Type II A antigen + GDP-L-fucose <=> III3,IV2Fuca,IV3GalNAca-nLc4-Cer + GDP (R13173, EC 2.4.1.65). Catalysed by galactoside 3(4)-fucosyltransferase 3: 118260536.
  Paragloboside => III3Fuc-nLc4Cer. GDP-L-fucose + Paragloboside <=> GDP + III3Fuc-nLc4Cer (R06025, EC 2.4.1.152, 2.4.1.65, 2.4.1.-). Catalysed by galactoside 3(4)-fucosyltransferase 3: 118260536; 4-galactosyl-N-acetylglucosaminide 3-alpha-L-fucosyltransferase: FUT9; galactoside alpha-1,3-fucosyltransferase 4: FUT4.
  Paragloboside => Sialyl-3-paragloboside. CMP-N-acetylneuraminate + Paragloboside <=> CMP + Sialyl-3-paragloboside (R06026, EC 2.4.3.6). Catalysed by N-acetyllactosaminide alpha-2,3-sialyltransferase (sialyltransferase 10): ST3GAL6.
  Sialyl-3-paragloboside => 3',8'-LD1. CMP-N-acetylneuraminate + Sialyl-3-paragloboside <=> CMP + 3',8'-LD1 (R06032, EC 2.4.3.8). Catalysed by alpha-N-acetylneuraminate alpha-2,8-sialyltransferase (sialyltransferase 8A): ST8SIA1 (118245122).
  Sialyl-3-paragloboside => IV3NeuAc,III3Fuc-nLc4Cer. GDP-L-fucose + Sialyl-3-paragloboside <=> GDP + IV3NeuAc,III3Fuc-nLc4Cer (R06075, EC 2.4.1.65, 2.4.1.-). Catalysed by galactoside 3(4)-fucosyltransferase 3: 118260536; galactoside alpha-1,3-fucosyltransferase 4: FUT4; galactoside alpha-1,3-fucosyltransferase 7: FUT7 (118260715).
  Paragloboside => IV4Gala-nLc4-Cer. UDP-D-galactose + Paragloboside <=> UDP + IV4Gala-nLc4-Cer (R11375, EC 2.4.1.228). Catalysed by lactosylceramide 4-alpha-galactosyltransferase: A4GALT (118245158).
  Paragloboside => PX2. UDP-N-acetyl-D-galactosamine + Paragloboside <=> UDP + PX2 (R11378, EC 2.4.1.79). Catalysed by galactosylgalactosylglucosylceramide beta-D-acetylgalactosaminyltransferase: B3GALNT1 (118253127).
  nLc8Cer => (Gal)4 (Glc)1 (GlcNAc)3 (LFuc)1 (Cer)1. GDP-L-fucose + nLc8Cer <=> GDP + G00084 (R06039, EC 2.4.1.152, 2.4.1.65, 2.4.1.-). Catalysed by galactoside 3(4)-fucosyltransferase 3: 118260536; 4-galactosyl-N-acetylglucosaminide 3-alpha-L-fucosyltransferase: FUT9; galactoside alpha-1,3-fucosyltransferase 4: FUT4.
  (Gal)4 (Glc)1 (GlcNAc)3 (LFuc)1 (Cer)1 => (Gal)4 (Glc)1 (GlcNAc)3 (LFuc)2 (Cer)1. GDP-L-fucose + G00084 <=> GDP + G00085 (R06222, EC 2.4.1.152, 2.4.1.65, 2.4.1.-). Catalysed by galactoside 3(4)-fucosyltransferase 3: 118260536; 4-galactosyl-N-acetylglucosaminide 3-alpha-L-fucosyltransferase: FUT9; galactoside alpha-1,3-fucosyltransferase 4: FUT4.
  (Gal)4 (Glc)1 (GlcNAc)3 (LFuc)2 (Cer)1 => (Gal)4 (Glc)1 (GlcNAc)3 (LFuc)3 (Cer)1. GDP-L-fucose + G00085 <=> GDP + G00086 (R06224, EC 2.4.1.152, 2.4.1.65, 2.4.1.-). Catalysed by galactoside 3(4)-fucosyltransferase 3: 118260536; 4-galactosyl-N-acetylglucosaminide 3-alpha-L-fucosyltransferase: FUT9; galactoside alpha-1,3-fucosyltransferase 4: FUT4.

Modules complete in this genome:
  Glycosphingolipid biosynthesis, lacto-series, LacCer => Lc4Cer (M00070)
  Glycosphingolipid biosynthesis, neolacto-series, LacCer => nLc4Cer (M00071)
